ecModel_batch (Yeast-Species-GEMs, ec_Tetrapisispora_phaffii_GEM): Histidine metabolism
Organism: Tetrapisispora phaffii
12 reactions and 6 genes.

1. aldehyde dehydrogenase (3-aminopropanal, NAD) (r_0172), EC 1.2.1.3
   3-aminopropanal + H2O + NAD -> beta-alanine + 2 H+ + NADH  (cytoplasm)
   Genes: HFD1 or ALD2

2. aldehyde dehydrogenase (acetaldehyde, NADP) (r_0173), EC 1.2.1.4
   acetaldehyde + H2O + NADP(+) -> acetate + 2 H+ + NADPH  (cytoplasm)
   Genes: ALD6

3. aldehyde dehydrogenase (acetylaldehyde, NAD) (r_0174), EC 1.2.1.5
   acetaldehyde + H2O + NAD -> acetate + 2 H+ + NADH  (mitochondrion)
   Genes: ALD4

4. aldehyde dehydrogenase (acetylaldehyde, NADP) (r_0175), EC 1.2.1.5
   acetaldehyde + H2O + NADP(+) -> acetate + 2 H+ + NADPH  (mitochondrion)
   Genes: ALD5 or ALD4

5. aldehyde dehydrogenase (indole-3-acetaldehyde, NAD) (r_0176), EC 1.2.1.5
   H2O + indol-3-ylacetaldehyde + NAD -> 2 H+ + indole-3-acetate + NADH  (mitochondrion)
   Genes: ALD4

6. aldehyde dehydrogenase (indole-3-acetaldehyde, NADP) (r_0177), EC 1.2.1.4
   H2O + indol-3-ylacetaldehyde + NADP(+) -> 2 H+ + indole-3-acetate + NADPH  (cytoplasm)
   Genes: ALD6

7. aldehyde dehydrogenase (indole-3-acetaldehyde, NADP) (r_0178), EC 1.2.1.5
   H2O + indol-3-ylacetaldehyde + NADP(+) -> 2 H+ + indole-3-acetate + NADPH  (mitochondrion)
   Genes: ALD5 or ALD4

8. aldehyde dehydrogenase (phenylacetaldehyde, NAD) (r_0185), EC 1.2.1.3
   H2O + NAD + phenylacetaldehyde -> 2 H+ + NADH + phenylacetic acid  (cytoplasm)
   Genes: ALD2

9. Aminobutyraldehyde dehydrogenase (r_0201), EC 1.2.1.5
   4-aminobutanal + H2O + NAD -> gamma-aminobutyrate + 2 H+ + NADH  (mitochondrion)
   Genes: ALD4

10. acetaldehyde dehydrogenase (r_2116), EC 1.2.1.3
   acetaldehyde + H2O + NAD -> acetate + H+ + NADH  (cytoplasm)
   Genes: HFD1 or ALD2 or ALD5 or ALD4

11. 1-(5-phosphoribosyl)-5-[(5-phosphoribosylamino)methylideneamino)imidazole-4-carboxamide isomerase (No1) (r_0007No1)
   1-(5-phospho-D-ribosyl)-5-[(5-phospho-D-ribosylamino)methylideneamino]imidazole-4-carboxamide + 8.6806e-06 prot_I2H9U7 -> 5-[(5-phospho-1-deoxy-D-ribulos-1-ylamino)methylideneamino]-1-(5-phospho-D-ribosyl)imidazole-4-carboxamide  (cytoplasm)
   Genes: HIS6

12. raffinose invertase (No1) (r_4042No1)
   raffinose [extracellular] + 8.6806e-06 prot_I2H9U7 [cytoplasm] -> D-fructose [extracellular] + melibiose [extracellular]
   Genes: HIS6